Glutathione metabolism in Pseudokineococcus lusitanus

Class: Sulfur metabolism. Proteins placed by automatic annotation (unreviewed entries).

Member: glutathione gamma-glutamate hydrolase (EC 3.4.19.13); gamma-glutamyltransferase (EC 2.3.2.2). Genes: EDC03_2089 (A0A3N1HKD9)
  an S-substituted glutathione + H2O = an S-substituted L-cysteinylglycine + L-glutamate [RHEA:59468]
  glutathione + H2O = L-cysteinylglycine + L-glutamate [RHEA:28807]
  an N-terminal (5-L-glutamyl)-[peptide] + an alpha-amino acid = 5-L-glutamyl amino acid + an N-terminal L-alpha-aminoacyl-[peptide] [RHEA:23904]
